edn3
Organism: Xenopus tropicalis

Receptors in cell-cell communication lists:
ednra: listed by ConnectomeDB2025; inferred from the human pair; PMID 11982704
ednrb: listed by ConnectomeDB2025; inferred from the human pair; PMID 11982704, 1713452, 2175397, 7524189, 8001160, 8086489, 8904635